Photobacterium_phosphoreum_MAG_03_testmultiplegenomes (TheMEMOLab/SalmonMicrobialGenomeAtlas_SMGA): Arginine and proline metabolism
Organism: Photobacterium phosphoreum
25 reactions and 38 genes.

1. 5-deoxyadenosine nuclosidase (5DOAN)
   5-Deoxyadenosine + H2O → 5-deoxyribose + Adenine  (cytosol)

2. acetylglutamate kinase (ACGK), EC 2.7.2.8
   N-acetyl-L-glutamate(2-) + ATP → N-acetyl-L-gamma-glutamyl phosphate(3-) + ADP  (cytosol)
   Genes: Photobacterium_phosphoreum_MAG_03__testmultiplegenomes.RAST.CDS.4829

3. allophanate hydrolase (ALPHNH), EC 3.5.1.54
   Allophanate + H2O + 3 H+ → 2 CO2 + 2 Ammonium  (cytosol)
   Genes: Photobacterium_phosphoreum_MAG_03__testmultiplegenomes.RAST.CDS.2010 and Photobacterium_phosphoreum_MAG_03__testmultiplegenomes.RAST.CDS.2011

4. Arginine deiminase (ARGDA)
   L-arginine + H2O → L-citrulline + Ammonium  (cytosol)
   Genes: Photobacterium_phosphoreum_MAG_03__testmultiplegenomes.RAST.CDS.3903

5. arginine decarboxylase (ARGDC), EC 4.1.1.19
   L-arginine + H+ → agmatinium(2+) + CO2  (cytosol)
   Genes: Photobacterium_phosphoreum_MAG_03__testmultiplegenomes.RAST.CDS.1105 or (Photobacterium_phosphoreum_MAG_03__testmultiplegenomes.RAST.CDS.286 or Photobacterium_phosphoreum_MAG_03__testmultiplegenomes.RAST.CDS.3539 or Photobacterium_phosphoreum_MAG_03__testmultiplegenomes.RAST.CDS.538 or Photobacterium_phosphoreum_MAG_03__testmultiplegenomes.RAST.CDS.6 or Photobacterium_phosphoreum_MAG_03__testmultiplegenomes.RAST.CDS.643 or Photobacterium_phosphoreum_MAG_03__testmultiplegenomes.RAST.CDS.246 or Photobacterium_phosphoreum_MAG_03__testmultiplegenomes.RAST.CDS.729 or Photobacterium_phosphoreum_MAG_03__testmultiplegenomes.RAST.CDS.230 or Photobacterium_phosphoreum_MAG_03__testmultiplegenomes.RAST.CDS.270)

6. agmatinase (AGMT), EC 3.5.3.11
   agmatinium(2+) + H2O → Putrescine + Urea  (cytosol)
   Genes: Photobacterium_phosphoreum_MAG_03__testmultiplegenomes.RAST.CDS.1106

7. urease (UREA), EC 3.5.1.5
   H2O + 2 H+ + Urea → CO2 + 2 Ammonium  (cytosol)
   Genes: (Photobacterium_phosphoreum_MAG_03__testmultiplegenomes.RAST.CDS.4716 and Photobacterium_phosphoreum_MAG_03__testmultiplegenomes.RAST.CDS.2426 and Photobacterium_phosphoreum_MAG_03__testmultiplegenomes.RAST.CDS.2425 and Photobacterium_phosphoreum_MAG_03__testmultiplegenomes.RAST.CDS.2423) or ((Photobacterium_phosphoreum_MAG_03__testmultiplegenomes.RAST.CDS.4713 or Photobacterium_phosphoreum_MAG_03__testmultiplegenomes.RAST.CDS.2422) and Photobacterium_phosphoreum_MAG_03__testmultiplegenomes.RAST.CDS.4715 and Photobacterium_phosphoreum_MAG_03__testmultiplegenomes.RAST.CDS.4714)

8. Arginine succinyltransferase (AST), EC 2.3.1.109
   L-arginine + Succinyl-CoA → CoA + H+ + N2-Succinyl-L-arginine  (cytosol)
   Genes: Photobacterium_phosphoreum_MAG_03__testmultiplegenomes.RAST.CDS.4808

9. Succinylarginine dihydrolase (SADH), EC 3.5.3.23
   2 H2O + 2 H+ + N2-Succinyl-L-arginine → CO2 + 2 Ammonium + N2-Succinyl-L-ornithine  (cytosol)
   Genes: Photobacterium_phosphoreum_MAG_03__testmultiplegenomes.RAST.CDS.4326

10. Succinylornithine transaminase (SOTA), EC 2.6.1.81
   2-Oxoglutarate + N2-Succinyl-L-ornithine → L-glutamate + N2-Succinyl-L-glutamate 5-semialdehyde  (cytosol)
   Genes: Photobacterium_phosphoreum_MAG_03__testmultiplegenomes.RAST.CDS.4809

11. glutamate 5-kinase (GLU5K), EC 2.7.2.11
   ATP + L-glutamate → ADP + L-Glutamate 5-phosphate  (cytosol)
   Genes: Photobacterium_phosphoreum_MAG_03__testmultiplegenomes.RAST.CDS.3211

12. Glutamate-5-semialdehyde dehydrogenase, reversible (G5SDr)
   L-Glutamate 5-phosphate + H+ + NADPH ⇌ L-Glutamate 5-semialdehyde + NADP+ + phosphate  (cytosol)
   Genes: Photobacterium_phosphoreum_MAG_03__testmultiplegenomes.RAST.CDS.3212

13. Succinylglutamic semialdehyde dehydrogenase (SGSAD), EC 1.2.1.71
   H2O + NAD+ + N2-Succinyl-L-glutamate 5-semialdehyde → 2 H+ + NADH + N2-Succinyl-L-glutamate  (cytosol)
   Genes: Photobacterium_phosphoreum_MAG_03__testmultiplegenomes.RAST.CDS.4807

14. Succinylglutamate desuccinylase (SGDS), EC 3.5.1.96
   H2O + N2-Succinyl-L-glutamate → L-glutamate + Succinate  (cytosol)
   Genes: Photobacterium_phosphoreum_MAG_03__testmultiplegenomes.RAST.CDS.2496

15. Carbamate kinase (CBMKr), EC 2.7.2.2
   ATP + CO2 + Ammonium ⇌ ADP + Carbamoyl phosphate + 2 H+  (cytosol)
   Genes: Photobacterium_phosphoreum_MAG_03__testmultiplegenomes.RAST.CDS.3904

16. 2-dehydro-3-deoxy-phosphogluconate aldolase (DDPGA), EC 4.1.3.16, 4.1.3.42
   4-hydroxy-2-oxoglutarate(2-) ⇌ glyoxylate + Pyruvate  (cytosol)
   Genes: Photobacterium_phosphoreum_MAG_03__testmultiplegenomes.RAST.CDS.926 and Photobacterium_phosphoreum_MAG_03__testmultiplegenomes.RAST.CDS.926

17. methylthioadenosine nucleosidase (MTAN), EC 3.2.2.16, 3.2.2.9
   5-Methylthioadenosine + H2O → 5-Methylthio-D-ribose + Adenine  (cytosol)
   Genes: Photobacterium_phosphoreum_MAG_03__testmultiplegenomes.RAST.CDS.4575 and Photobacterium_phosphoreum_MAG_03__testmultiplegenomes.RAST.CDS.4575

18. 5-Methylthioadenosine Phosphorylase (MTAP), EC 2.4.2.28
   5-Methylthioadenosine + phosphate → 5-Methylthio-5-deoxy-D-ribose 1-phosphate + Adenine  (cytosol)
   Genes: Photobacterium_phosphoreum_MAG_03__testmultiplegenomes.RAST.CDS.934

19. L-ProlineNADP+ 5-oxidoreductase (P5CRyr)
   NADP+ + L-proline ⇌ 1-Pyrroline-5-carboxylate + 2 H+ + NADPH  (cytosol)
   Genes: Photobacterium_phosphoreum_MAG_03__testmultiplegenomes.RAST.CDS.790

20. L-ProlineNAD+ 5-Oxidoreductase (PRO1x), EC 1.5.1.2, 1.5.99.8
   NAD+ + L-proline → 1-Pyrroline-5-carboxylate + 2 H+ + NADH  (cytosol)
   Genes: Photobacterium_phosphoreum_MAG_03__testmultiplegenomes.RAST.CDS.790

21. Proline Dehydrogenase (PROD2), EC 1.5.-.-, 1.5.99.8
   FAD + L-proline → 1-Pyrroline-5-carboxylate + FADH2 + H+  (cytosol)
   Genes: Photobacterium_phosphoreum_MAG_03__testmultiplegenomes.RAST.CDS.4763

22. Glutathionylspermidine amidase (GSPMDA), EC 3.5.1.-, 3.5.1.78
   Glutathionylspermidine + H2O → Reduced glutathione + Spermidine  (cytosol)
   Genes: Photobacterium_phosphoreum_MAG_03__testmultiplegenomes.RAST.CDS.2742

23. Glutathionylspermidine synthetase (GSPMDS), EC 6.3.1.8, 6.3.1.9
   ATP + Reduced glutathione + Spermidine → ADP + Glutathionylspermidine + H+ + phosphate  (cytosol)
   Genes: Photobacterium_phosphoreum_MAG_03__testmultiplegenomes.RAST.CDS.2742

24. Spermidine acetyltransferase (SPMDAT1), EC 2.3.1.57
   Acetyl-CoA + Spermidine → N(1)-acetylspermidinium(2+) + CoA + H+  (cytosol)
   Genes: Photobacterium_phosphoreum_MAG_03__testmultiplegenomes.RAST.CDS.1533

25. Spermidine acetyltransferase (N8) (SPMDAT2), EC 2.3.1.57, 2.6.1.29
   Acetyl-CoA + Spermidine → CoA + H+ + N(8)-acetylspermidinium(2+)  (cytosol)
   Genes: Photobacterium_phosphoreum_MAG_03__testmultiplegenomes.RAST.CDS.1533